Biosynthesis of vancomycin group antibiotics - Delftia tsuruhatensis
KEGG pathway dts01055
Organism: Delftia tsuruhatensis (Prokaryotes > Bacteria > Betaproteobacteria > Delftia)
The steps and any description are KEGG's general ones. This genome's genes are matched to them by orthology.
Class: Metabolism > Metabolism of terpenoids and polyketides

[Reactions]
dTDP-glucose => dTDP-4-oxo-6-deoxy-D-glucose. dTDP-glucose <=> dTDP-4-oxo-6-deoxy-D-glucose + H2O (R06513, EC 4.2.1.46). Catalysed by dTDP-glucose 4,6-dehydratase: BI380_18260.
(S)-4-Hydroxymandelate => 4-Hydroxyphenylglyoxylate. (S)-4-Hydroxymandelate + Oxygen <=> 4-Hydroxyphenylglyoxylate + Hydrogen peroxide (R06633, EC 1.1.3.46). Catalysed by 4-hydroxymandelate oxidase: BI380_00615.
